AGORA2 Enterococcus faecium ERR2221309: Ubiquinone and other terpenoid-quinone biosynthesis
Organism: Enterococcus faecium ERR2221309
19 reactions and 1 gene.

- chorismate ⇌ Isochorismate in the cytosol. isochorismate synthase (EC 5.4.99.6), no gene assigned. MetaNetX MNXR3070.
- 2-Oxoglutarate + H+ + Isochorismate ⇌ 2-Succinyl-6-hydroxy-2,4-cyclohexadiene-1-carboxylate + CO2 + Pyruvate in the cytosol. 2 succinyl 6 hydroxy 2 4 cyclohexadiene 1 carboxylate synthase (EC 4.2.99.20, 2.2.1.9), no gene assigned. MetaNetX MNXR27537.
- 2-Succinyl-6-hydroxy-2,4-cyclohexadiene-1-carboxylate → H2O + o-Succinylbenzoate in the cytosol. O-succinylbenzoate-CoA synthase (EC 4.2.1.-), no gene assigned. MetaNetX MNXR4945.
- ATP + CoA + o-Succinylbenzoate → AMP + Diphosphate + O-Succinylbenzoyl-CoA in the cytosol. o-succinylbenzoate-CoA ligase (EC 6.2.1.26), no gene assigned. MetaNetX MNXR4944.
- H+ + O-Succinylbenzoyl-CoA → 1,4-Dihydroxy-2-naphthoyl-CoA + H2O in the cytosol. 1,4-dihydroxy-2-naphthoyl-CoA synthase, no gene assigned.
- 1,4-Dihydroxy-2-naphthoyl-CoA + H2O → CoA + 1,4-Dihydroxy-2-naphthoate + H+ in the cytosol. 1,4-dihydroxy-2-naphthoyl-CoA hydrolase, no gene assigned.
- 1,4-Dihydroxy-2-naphthoate + all-trans-Octaprenyl diphosphate → 2-Demethylmenaquinone 8 + CO2 + H+ + Diphosphate in the cytosol. 1,4-dihydroxy-2-naphthoate octaprenyltransferase, no gene assigned.
- 2-Demethylmenaquinone 8 + S-Adenosyl-L-methionine ⇌ S-Adenosyl-L-homocysteine + H+ + Menaquinone 8 in the cytosol. S-adenosylmethione:2-demthylmenaquinone methyltransferase (menaquinone 8), no gene assigned. MetaNetX MNXR68360.
- S-Adenosyl-L-homocysteine + Menaquinol 7 + NADP+ → 2-Demethylmenaquinone 7 + S-Adenosyl-L-methionine + NADPH in the cytosol. S-adenosylmethione,2-demthylmenaquinone methyltransferase (menaquinone 7), no gene assigned. MetaNetX MNXR93929.
- 2-Demethylmenaquinone 7 + CO2 + NADH + Diphosphate → 1,4-Dihydroxy-2-naphthoate + all-trans-Heptaprenyl diphosphate + NAD+ in the cytosol. 1,4-dihydroxy-2-naphthoate polyprenyltransferase (EC 2.5.1.74), no gene assigned. MetaNetX MNXR79883.
- 1,4-Dihydroxy-2-naphthoate + H+ + all-trans-Octaprenyl diphosphate → 2-Demethylmenaquinol 8 + CO2 + Diphosphate in the cytosol. 1,4-dihydroxy-2-naphthoate octaprenyltransferase (EC 2.5.1.74), no gene assigned. MetaNetX MNXR55224.
- 2-Demethylmenaquinol 8 + S-Adenosyl-L-methionine → S-Adenosyl-L-homocysteine + H+ + Menaquinol 8 in the cytosol. S-adenosylmethione:2-demthylmenaquinole methyltransferase (menaquinone 8) (EC 2.1.1.163), no gene assigned. MetaNetX MNXR710.
- 2-Octaprenyl-3-methyl-5-hydroxy-6-methoxy-1,4-benzoquinol + S-Adenosyl-L-methionine → S-Adenosyl-L-homocysteine + H+ + Ubiquinol-8 in the cytosol. 3-Dimethylubiquinonol 3-methyltransferase (EC 2.1.1.64), no gene assigned. MetaNetX MNXR1632.
- 2-Octaprenyl-6-methoxy-1,4-benzoquinol + S-Adenosyl-L-methionine → 2-Octaprenyl-3-methyl-6-methoxy- 1,4-benzoquinol + S-Adenosyl-L-homocysteine + H+ in the cytosol. 2-Octaprenyl-6-methoxy-benzoquinol methylase (EC 2.1.1.201), no gene assigned. MetaNetX MNXR69584.
- 2-Octaprenyl-3-methyl-6-methoxy- 1,4-benzoquinol + 2 ATP + 3 H2O + NAD+ → 2-Octaprenyl-3-methyl-5-hydroxy-6-methoxy-1,4-benzoquinol + 2 ADP + 3 H+ + NADH + 2 phosphate in the cytosol. 2-Octaprenyl-3-methyl-6-methoxy-1,4-benzoquinol hydroxylase (anaerobic) (EC 1.14.13.-), no gene assigned. MetaNetX MNXR69587.
- O-Succinylbenzoyl-CoA → CoA + 1,4-Dihydroxy-2-naphthoate in the cytosol. naphthoate synthase (EC 4.1.3.36), no gene assigned. MetaNetX MNXR3857.
- 2-Octaprenyl-6-methoxyphenol + 2 ATP + 3 H2O + NAD+ → 2-Octaprenyl-6-methoxy-1,4-benzoquinol + 2 ADP + 3 H+ + NADH + 2 phosphate in the cytosol. 2-octaprenyl-6-methoxyphenol hydroxylase (anaerobic) (EC 1.14.13.-), no gene assigned.
- 3-Octaprenyl-4-hydroxybenzoate + H+ → 2-Octaprenylphenol + CO2 in the cytosol. Octaprenyl-hydroxybenzoate decarboxylase (EC 4.1.1.-), encoded by ERR2221309.contigs.RAST.CDS.1843. MetaNetX MNXR3978.
- 2-Octaprenylphenol + 2 ATP + 3 H2O + NAD+ → 2-Octaprenyl-6-hydroxyphenol + 2 ADP + 3 H+ + NADH + 2 phosphate in the cytosol. 2-Octaprenylphenol hydroxylase (anaerobic), no gene assigned. MetaNetX MNXR3981.